MapMan bin: Cell wall organisation > hemicellulose > arabinogalactan > biosynthesis > beta-1,6-glucuronosyltransferase
Species: Brassica napus
Database: MapMan bin assignment (PLAZA 5.0)
Identifier: 21.2.5.1.3
Parent bin: Cell wall organisation > hemicellulose > arabinogalactan > biosynthesis

Genes assigned to this bin (8):
- A02p02850
- A04p12720
- A05p08380
- A07p20180
- C02p07470
- C04p10370
- C04p46480
- C06p18850
